Pathway: Pinene, camphor and geraniol degradation - Pseudomonas entomophila
KEGG pathway pen00907
Organism: Pseudomonas entomophila (Prokaryotes > Bacteria > other Gammaproteobacteria > Pseudomonas)
Derived from the reference map by orthology, which does not show that the pathway is active here.
Class: Metabolism > Metabolism of terpenoids and polyketides

## Reactions
Geraniol => Geranial. Geraniol + NADP+ <=> Geranial + NADPH + H+ (R03581, EC 1.1.1.183). Catalysed by alcohol/geraniol dehydrogenase (NADP+): PSEEN2684.
3-Hydroxy-3-(4-methylpent-3-en-1-yl)glutaryl-CoA => 7-Methyl-3-oxo-6-octenoyl-CoA. 3-Hydroxy-3-(4-methylpent-3-en-1-yl)glutaryl-CoA <=> 7-Methyl-3-oxo-6-octenoyl-CoA + Acetate (R08090, EC 4.1.3.4). Catalysed by hydroxymethylglutaryl-CoA lyase: mvaB (PSEEN2983).
7-Methyl-3-oxo-6-octenoyl-CoA => 5-Methylhex-4-enoyl-CoA. 7-Methyl-3-oxo-6-octenoyl-CoA + CoA <=> 5-Methylhex-4-enoyl-CoA + Acetyl-CoA (R08091, EC 2.3.1.16). Catalysed by acetyl-CoA acyltransferase: fadA (PSEEN3727).
(2E)-5-Methylhexa-2,4-dienoyl-CoA => 3-Hydroxy-5-methylhex-4-enoyl-CoA. (2E)-5-Methylhexa-2,4-dienoyl-CoA + H2O <=> 3-Hydroxy-5-methylhex-4-enoyl-CoA (R08093, EC 4.2.1.17). Catalysed by enoyl-CoA hydratase: phaA (PSEEN2791), fadB1x (PSEEN3545); 3-hydroxyacyl-CoA dehydrogenase / enoyl-CoA hydratase / 3-hydroxybutyryl-CoA epimerase / enoyl-CoA isomerase: fadB (PSEEN3728).
3-Hydroxy-5-methylhex-4-enoyl-CoA => 5-Methyl-3-oxo-4-hexenoyl-CoA. 3-Hydroxy-5-methylhex-4-enoyl-CoA + NAD+ <=> 5-Methyl-3-oxo-4-hexenoyl-CoA + NADH + H+ (R08094, EC 1.1.1.35). Catalysed by 3-hydroxyacyl-CoA dehydrogenase / enoyl-CoA hydratase / 3-hydroxybutyryl-CoA epimerase / enoyl-CoA isomerase: fadB.
5-Methyl-3-oxo-4-hexenoyl-CoA => 3-Methylcrotonyl-CoA. 5-Methyl-3-oxo-4-hexenoyl-CoA + CoA <=> 3-Methylcrotonyl-CoA + Acetyl-CoA (R08095, EC 2.3.1.16). Catalysed by acetyl-CoA acyltransferase: fadA.
cis-2-Methyl-5-isopropylhexa-2,5-dienoyl-CoA => 3-Hydroxy-2,6-dimethyl-5-methylene-heptanoyl-CoA. cis-2-Methyl-5-isopropylhexa-2,5-dienoyl-CoA + H2O <=> 3-Hydroxy-2,6-dimethyl-5-methylene-heptanoyl-CoA (R06411, EC 4.2.1.17). Catalysed by enoyl-CoA hydratase: phaA, fadB1x; 3-hydroxyacyl-CoA dehydrogenase / enoyl-CoA hydratase / 3-hydroxybutyryl-CoA epimerase / enoyl-CoA isomerase: fadB.
trans-2-Methyl-5-isopropylhexa-2,5-dienoyl-CoA => 3-Hydroxy-2,6-dimethyl-5-methylene-heptanoyl-CoA. trans-2-Methyl-5-isopropylhexa-2,5-dienoyl-CoA + H2O <=> 3-Hydroxy-2,6-dimethyl-5-methylene-heptanoyl-CoA (R06412, EC 4.2.1.17). Catalysed by enoyl-CoA hydratase: phaA, fadB1x; 3-hydroxyacyl-CoA dehydrogenase / enoyl-CoA hydratase / 3-hydroxybutyryl-CoA epimerase / enoyl-CoA isomerase: fadB.
Nerol => cis-Citral. Nerol + NADP+ <=> cis-Citral + NADPH + H+ (R08083, EC 1.1.1.183). Catalysed by alcohol/geraniol dehydrogenase (NADP+): PSEEN2684.
